Pantothenate and CoA biosynthesis - Campylobacter novaezeelandiae
KEGG pathway cnv00770
Organism: Campylobacter novaezeelandiae (Prokaryotes > Bacteria > Campylobacterota > Campylobacter)
Projected from a reference pathway through KEGG orthologs, so not all of it need apply to this organism.
Only part of this genome's gene assignments is listed here.
Class: Metabolism > Metabolism of cofactors and vitamins

Coenzyme A biosynthesis, pantothenate => CoA (module M00120, complete in this genome)
(1) Pantothenate => D-4'-Phosphopantothenate. ATP + Pantothenate <=> ADP + D-4'-Phosphopantothenate (R03018, EC 2.7.1.33). Catalysed by type III pantothenate kinase: coaX (CNZW441b_0423).
(2) D-4'-Phosphopantothenate => (R)-4'-Phosphopantothenoyl-L-cysteine. CTP + D-4'-Phosphopantothenate + L-Cysteine <=> CMP + Diphosphate + (R)-4'-Phosphopantothenoyl-L-cysteine (R04231, EC 6.3.2.5). Catalysed by phosphopantothenoylcysteine decarboxylase / phosphopantothenate---cysteine ligase: dfp (CNZW441b_0567).
(3) (R)-4'-Phosphopantothenoyl-L-cysteine => Pantetheine 4'-phosphate. (R)-4'-Phosphopantothenoyl-L-cysteine <=> Pantetheine 4'-phosphate + CO2 (R03269, EC 4.1.1.36). Catalysed by phosphopantothenoylcysteine decarboxylase / phosphopantothenate---cysteine ligase: dfp.
(4) Pantetheine 4'-phosphate <=> Dephospho-CoA. ATP + Pantetheine 4'-phosphate <=> Diphosphate + Dephospho-CoA (R03035, EC 2.7.7.3). Catalysed by pantetheine-phosphate adenylyltransferase: coaD (CNZW441b_0933).
(5) Dephospho-CoA => CoA. ATP + Dephospho-CoA <=> ADP + CoA (R00130, EC 2.7.1.24). Catalysed by dephospho-CoA kinase: coaE (CNZW441b_0303).

Further reactions
- CoA + Apo-[acyl-carrier protein] => Acyl-carrier protein + Adenosine 3',5'-bisphosphate. CoA + Apo-[acyl-carrier protein] <=> Adenosine 3',5'-bisphosphate + Acyl-carrier protein (R01625, EC 2.7.8.7). Catalysed by holo-[acyl-carrier protein] synthase: acpS (CNZW441b_1289).
- Pantetheine => Pantetheine 4'-phosphate. ATP + Pantetheine <=> ADP + Pantetheine 4'-phosphate (R02971, EC 2.7.1.33). Catalysed by type III pantothenate kinase: coaX.
- N-((R)-Pantothenoyl)-L-cysteine => (R)-4'-Phosphopantothenoyl-L-cysteine. ATP + N-((R)-Pantothenoyl)-L-cysteine <=> ADP + (R)-4'-Phosphopantothenoyl-L-cysteine (R04391, EC 2.7.1.33). Catalysed by type III pantothenate kinase: coaX.

Modules complete in this genome
- Coenzyme A biosynthesis, pantothenate => CoA (M00120)
